Taurine Metabolism (SMP0379808)

Organism: Escherichia coli (strain K12)
Category: Metabolite Pathway / Metabolic
Propagated by homology from SMP0000797

Proteins
Putative aliphatic sulfonates-binding protein (ssuA, P75853); Putative aliphatic sulfonates transport permease protein ssuC (ssuC, P75851); Uncharacterized ABC transporter ATP-binding protein ydcT (ydcT, P77795); Uncharacterized protein

Genes in the diagram
yfaQ

Compounds and other labels in the diagram
Adenosine diphosphate; Adenosine triphosphate; Aminoacetaldehyde; Carbon dioxide; Hydrogen Ion; Oxoglutaric acid; Oxygen; Phosphate; Succinic acid; Sulfite; Taurine; Water

Summary
Taurine enters into the cytoplasm through a taurine ATP-binding cassette (ABC) transporters. Once inside, the enzyme taurine dioxygenase encourages the interaction between taurine, oxoglutaric acid and oxygen resulting in the release of succinic acid, sulfite, aminoacetaldehyde, and carbon dioxide.